5-phospho-alpha-D-ribose 1-diphosphate biosynthesis in Desulfovibrio porci

Class: Metabolic intermediate biosynthesis. Proteins placed by automatic annotation (unreviewed entries).

Sub-pathway: 5-phospho-alpha-D-ribose 1-diphosphate from D-ribose 5-phosphate (route I)
Step 1 of 1: ribose-phosphate diphosphokinase (EC 2.7.6.1). Genes: prs (FYJ44_00285, A0A6L5XHB4)
  D-ribose 5-phosphate + ATP = 5-phospho-alpha-D-ribose 1-diphosphate + AMP + H(+) [RHEA:15609]
